Organism: Nocardiopsis composta. Proteins placed by automatic annotation (unreviewed entries).

Other members. Genes: HDA36_000339 (A0A7W8VBU0)

Pathway: L-phenylalanine degradation (amino-acid degradation) in Nocardiopsis composta.
